Pathway: Monobactam biosynthesis - Actinobacillus succinogenes
KEGG pathway asu00261
Organism: Actinobacillus succinogenes (Prokaryotes > Bacteria > other Gammaproteobacteria > Actinobacillus)
Genes are placed on KEGG's reference pathway by orthology. The organism may not use every step.
Class: Metabolism > Biosynthesis of other secondary metabolites

Monobactams are beta-lactam antibiotics containing a monocyclic beta-lactam nucleus, which is structurally different from penicillin and cephalosporin core structures with another fused ring. This diagram shows biosynthesis of nocardicin A, a naturally occurring monobactam, via the pentapeptide formed by condensation of L-4-hydroxyphenylglycine (L-pHPG), L-arginine and L-serine. Other naturally occurring monobactams are also shown but the biosynthetic pathway is not yet fully characterized. Sulfazecin and other 3-aminomonobactamic acid derivatives are derived from serine or threonine, and tabtoxinine-beta-lactam is a phytotoxin. Aztreonam, a synthetic monobactam originally isolated as SQ 26,180 from Chromobacterium violaceum, is the first clinically used monobactam.

## Reactions
  L-Aspartate => 4-Phospho-L-aspartate. ATP + L-Aspartate <=> ADP + 4-Phospho-L-aspartate (R00480, EC 2.7.2.4). Catalysed by aspartate kinase: Asuc_0925; bifunctional aspartokinase / homoserine dehydrogenase 1: Asuc_0801.
  Sulfate => Adenylyl sulfate. ATP + Sulfate <=> Diphosphate + Adenylyl sulfate (R00529, EC 2.7.7.4). Catalysed by sulfate adenylyltransferase subunit 1: Asuc_1688; sulfate adenylyltransferase subunit 2: Asuc_1689.
  Pyruvate + L-Aspartate 4-semialdehyde => (2S,4S)-4-Hydroxy-2,3,4,5-tetrahydrodipicolinate. L-Aspartate 4-semialdehyde + Pyruvate <=> (2S,4S)-4-Hydroxy-2,3,4,5-tetrahydrodipicolinate + H2O (R10147, EC 4.3.3.7). Catalysed by 4-hydroxy-tetrahydrodipicolinate synthase: Asuc_1954, Asuc_0017.
  (2S,4S)-4-Hydroxy-2,3,4,5-tetrahydrodipicolinate => 2,3,4,5-Tetrahydrodipicolinate. 2,3,4,5-Tetrahydrodipicolinate + NAD+ + H2O <=> (2S,4S)-4-Hydroxy-2,3,4,5-tetrahydrodipicolinate + NADH + H+ (R04198, EC 1.17.1.8). Catalysed by 4-hydroxy-tetrahydrodipicolinate reductase: Asuc_1483.
  (2S,4S)-4-Hydroxy-2,3,4,5-tetrahydrodipicolinate => 2,3,4,5-Tetrahydrodipicolinate. 2,3,4,5-Tetrahydrodipicolinate + NADP+ + H2O <=> (2S,4S)-4-Hydroxy-2,3,4,5-tetrahydrodipicolinate + NADPH + H+ (R04199, EC 1.17.1.8). Catalysed by 4-hydroxy-tetrahydrodipicolinate reductase: Asuc_1483.

## Other genes on the map
  Asuc_0278: aspartate-semialdehyde dehydrogenase [K00133; EC 1.2.1.11]
